Organism: Allosphingorhabdus lutea. Proteins placed by automatic annotation (unreviewed entries).

Sub-pathway: (R)-lactate from methylglyoxal
Step 2 of 2: hydroxyacylglutathione hydrolase (EC 3.1.2.6). Genes: gloB (LPB140_11765, A0A1L3JDZ9)
  an S-(2-hydroxyacyl)glutathione + H2O = a 2-hydroxy carboxylate + glutathione + H(+) [RHEA:21864]

Pathway: methylglyoxal degradation (secondary metabolite metabolism) in Allosphingorhabdus lutea.
